# Fatty acid degradation - Paenarthrobacter nicotinovorans
KEGG pathway pnv00071
Organism: Paenarthrobacter nicotinovorans (Prokaryotes > Bacteria > Actinomycetota > Paenarthrobacter)
The steps and any description are KEGG's general ones. This genome's genes are matched to them by orthology.
Only part of this genome's gene assignments is listed here.
Class: Metabolism > Lipid metabolism

## Reactions
trans-Hexadec-2-enoyl-CoA <=> (S)-3-Hydroxyhexadecanoyl-CoA. (S)-3-Hydroxyhexadecanoyl-CoA <=> trans-Hexadec-2-enoyl-CoA + H2O (R04738, EC 4.2.1.17). Catalysed by enoyl-CoA hydratase: JMY29_02310.
trans-Tetradec-2-enoyl-CoA <=> (S)-3-Hydroxytetradecanoyl-CoA. (S)-3-Hydroxytetradecanoyl-CoA <=> trans-Tetradec-2-enoyl-CoA + H2O (R04740, EC 4.2.1.17). Catalysed by enoyl-CoA hydratase: JMY29_02310.
2-trans-Dodecenoyl-CoA <=> (S)-3-Hydroxydodecanoyl-CoA. (S)-3-Hydroxydodecanoyl-CoA <=> 2-trans-Dodecenoyl-CoA + H2O (R04170, EC 4.2.1.17). Catalysed by enoyl-CoA hydratase: JMY29_02310.
trans-Dec-2-enoyl-CoA <=> (S)-Hydroxydecanoyl-CoA. (S)-Hydroxydecanoyl-CoA <=> trans-Dec-2-enoyl-CoA + H2O (R04744, EC 4.2.1.17). Catalysed by enoyl-CoA hydratase: JMY29_02310.
trans-Oct-2-enoyl-CoA <=> (S)-3-Hydroxyoctanoyl-CoA. (S)-3-Hydroxyoctanoyl-CoA <=> trans-Oct-2-enoyl-CoA + H2O (R04746, EC 4.2.1.17). Catalysed by enoyl-CoA hydratase: JMY29_02310.
trans-Hex-2-enoyl-CoA <=> (S)-Hydroxyhexanoyl-CoA. (S)-Hydroxyhexanoyl-CoA <=> trans-Hex-2-enoyl-CoA + H2O (R04749, EC 4.2.1.17). Catalysed by enoyl-CoA hydratase: JMY29_02310.
3-Oxohexanoyl-CoA <=> Butanoyl-CoA + Acetyl-CoA. Acetyl-CoA + Butanoyl-CoA <=> CoA + 3-Oxohexanoyl-CoA (R01177, EC 2.3.1.9). Catalysed by acetyl-CoA C-acetyltransferase: JMY29_02140, JMY29_06080, JMY29_09990, JMY29_10150, JMY29_14255.
Crotonoyl-CoA <=> (S)-3-Hydroxybutanoyl-CoA. (S)-3-Hydroxybutanoyl-CoA <=> Crotonoyl-CoA + H2O (R03026, EC 4.2.1.17). Catalysed by enoyl-CoA hydratase: JMY29_02310.
Acetoacetyl-CoA <=> Acetyl-CoA. 2 Acetyl-CoA <=> CoA + Acetoacetyl-CoA (R00238, EC 2.3.1.9). Catalysed by acetyl-CoA C-acetyltransferase: JMY29_02140, JMY29_06080, JMY29_09990, JMY29_10150, JMY29_14255.
Primary alcohol <=> Aldehyde. Primary alcohol + NAD+ <=> Aldehyde + NADH + H+ (R00623, EC 1.1.1.1). Catalysed by alcohol dehydrogenase, propanol-preferring: adhP (JMY29_14790).
Aldehyde <=> Fatty acid. Aldehyde + NAD+ + H2O <=> Fatty acid + NADH + H+ (R00631, EC 1.2.1.3). Catalysed by aldehyde dehydrogenase (NAD+): JMY29_09545.
